AGORA2 Mitsuokella multacida DSM 20544: Glycolysis/gluconeogenesis
Organism: Mitsuokella multacida DSM 20544
31 reactions and 28 genes.
Reactions are grouped by the subsystem they have in other AGORA2 strains.

1. 6-phospho-beta-glucosidase, EC 3.2.1.86
   H2O + Salicin 6-phosphate → 2-(Hydroxymethyl)phenol + D-Glucose 6-phosphate  (cytoplasm)
   Genes: 500635.8.peg.341 or 500635.8.peg.419
   MetaNetX MNXR68225

2. alpha-D-Glucose 6-phosphate ketol-isomerase, EC 5.3.1.9
   D-Glucose 6-phosphate ⇌ beta-D-glucose 6-phosphate  (cytoplasm)
   Genes: 500635.8.peg.375
   MetaNetX MNXR69084

3. beta-D-Glucose 6-phosphate ketol-isomerase, EC 5.3.1.9
   beta-D-glucose 6-phosphate ⇌ D-Fructose 6-phosphate  (cytoplasm)
   Genes: 500635.8.peg.375
   MetaNetX MNXR82946

4. Phosphofructokinase, EC 2.7.1.11
   ATP + D-Fructose 6-phosphate → ADP + D-Fructose 1,6-bisphosphate + H+  (cytoplasm)
   Genes: 500635.8.2056_22.peg or 500635.8.808_22.peg
   MetaNetX MNXR102507

5. Fructose-Bisphosphate Aldolase, EC 4.1.2.13
   D-Fructose 1,6-bisphosphate ⇌ Dihydroxyacetone phosphate + Glyceraldehyde 3-phosphate  (cytoplasm)
   Genes: 500635.8.244_5.peg
   Rhea 14732; KEGG R01068; MetaNetX MNXR99459

6. Triose-Phosphate Isomerase, EC 5.3.1.1
   Dihydroxyacetone phosphate ⇌ Glyceraldehyde 3-phosphate  (cytoplasm)
   Genes: 500635.8.750_45.peg
   KEGG R01015; MetaNetX MNXR104918

7. Glyceraldehyde-3-Phosphate Dehydrogenase, EC 1.2.1.12, 1.2.1.59
   Glyceraldehyde 3-phosphate + NAD+ + phosphate ⇌ 3-Phospho-D-glyceroyl phosphate + H+ + NADH  (cytoplasm)
   Rhea 10303; KEGG R01061; MetaNetX MNXR100040

8. Acylphosphatase, EC 3.6.1.7
   3-Phospho-D-glyceroyl phosphate + H2O → 3-Phospho-D-glycerate + H+ + phosphate  (cytoplasm)
   Genes: 500635.8.peg.921
   KEGG R01515; MetaNetX MNXR95410

9. Phosphoglycerate Kinase, EC 2.7.2.3
   3-Phospho-D-glycerate + ATP ⇌ 3-Phospho-D-glyceroyl phosphate + ADP  (cytoplasm)
   Genes: 500635.8.749_30.peg
   Rhea 14804; KEGG R01512; MetaNetX MNXR102538

10. Phosphoglycerate Mutase, EC 5.4.2.1, 5.4.2.11, 5.4.2.12
   D-Glycerate 2-phosphate ⇌ 3-Phospho-D-glycerate  (cytoplasm)
   Genes: 500635.8.751_34.peg
   Rhea 15904; KEGG R01518; MetaNetX MNXR102547

11. Fructose-Bisphosphatase, EC 3.1.3.11
   D-Fructose 1,6-bisphosphate + H2O → D-Fructose 6-phosphate + phosphate  (cytoplasm)
   Genes: 500635.8.644_9.peg
   MetaNetX MNXR99465

12. Pyrophosphate--fructose 6-phosphate 1-phosphotransferase, beta subunit (EC 2.7.1.90)
   D-Fructose 6-phosphate + Diphosphate → D-Fructose 1,6-bisphosphate + H+ + phosphate  (cytoplasm)
   Genes: 500635.8.123_26.peg
   MetaNetX MNXR83628

13. Glucose-6-Phosphate Isomerase, EC 5.3.1.9
   D-Glucose 6-phosphate ⇌ D-Fructose 6-phosphate  (cytoplasm)
   Genes: 500635.8.375_27.peg
   MetaNetX MNXR102535

14. Phosphoglucomutase, EC 5.4.2.2, 5.4.2.5, 5.4.2.8
   D-Glucose 1-phosphate ⇌ D-Glucose 6-phosphate  (cytoplasm)
   KEGG R08639; MetaNetX MNXR102548

15. Salicin 6 phosphate glucohydrolase, EC 3.2.1.86
   H2O + Salicin 6-phosphate → 2-(Hydroxymethyl)phenol + beta-D-glucose 6-phosphate  (cytoplasm)
   Genes: 500635.8.peg.341 or 500635.8.peg.419
   MetaNetX MNXR54928

16. Arbutin 6-phosphate glucohydrolase, EC 3.2.1.86
   Arbutin 6-phosphate + H2O → D-Glucose 6-phosphate + Hydroquinone  (cytoplasm)
   Genes: 500635.8.peg.341 or 500635.8.peg.419
   MetaNetX MNXR80352

17. Arbutin 6-phosphate glucohydrolase, EC 3.2.1.86
   Arbutin 6-phosphate + H2O → beta-D-glucose 6-phosphate + Hydroquinone  (cytoplasm)
   Genes: 500635.8.peg.341 or 500635.8.peg.419
   MetaNetX MNXR79708

18. alcohol dehydrogenase (ethanol), EC 1.1.1.1, 1.1.1.71
   Ethanol + NAD+ ⇌ Acetaldehyde + H+ + NADH  (cytoplasm)
   Genes: 500635.8.peg.1698 or 500635.8.peg.770 or (500635.8.peg.795 and 500635.8.peg.796)
   Rhea 25293; KEGG R00754; MetaNetX MNXR95725

19. Aldehyde Dehydrogenase (Acetaldehyde, NAD), EC 1.2.1.3, 1.2.1.5
   Acetaldehyde + H2O + NAD+ → Acetate + 2 H+ + NADH  (cytoplasm)
   Genes: 500635.8.peg.768
   Rhea 25297; KEGG R00710; MetaNetX MNXR95749

20. Acetyl Coenzyme A Synthetase, EC 6.2.1.1
   Acetate + ATP + CoA → Acetyl-CoA + AMP + Diphosphate  (cytoplasm)
   Rhea 23179; KEGG R00235; MetaNetX MNXR95413

21. pyruvate dehydrogenase (dihydrolipoamide) reversible, EC 2.3.1.12
   S-Acetyldihydrolipoamide + CoA ⇌ Acetyl-CoA + dihydrolipoamide  (cytoplasm)
   MetaNetX MNXR55828

22. pyruvate dehydrogenase (dihydrolipoamide dehydrogenase), EC 1.8.1.4
   dihydrolipoamide + NAD+ → H+ + lipoamide + NADH  (cytoplasm)
   MetaNetX MNXR55548

23. 6-phospho-beta-glucosidase, EC 3.2.1.86
   6-Phospho-beta-D-glucosyl-(1,4)-D-glucose + H2O → D-Glucose 6-phosphate + D-glucose  (cytoplasm)
   Genes: 500635.8.peg.341 or 500635.8.peg.419
   MetaNetX MNXR93692

24. aldose 1-epimerase (glucose), reversible, EC 5.1.3.3
   beta D-glucose ⇌ D-glucose  (cytoplasm)
   Genes: 500635.8.peg.2223
   MetaNetX MNXR93728

25. Hexokinase (D-Glucose:ATP), EC 2.7.1.1, 2.7.1.2
   ATP + D-glucose → ADP + D-Glucose 6-phosphate + H+  (cytoplasm)
   Genes: 500635.8.peg.815
   Rhea 17828; KEGG R00299; MetaNetX MNXR100612

26. Enolase, EC 4.2.1.11
   D-Glycerate 2-phosphate ⇌ H2O + Phosphoenolpyruvate  (cytoplasm)
   Genes: 500635.8.578_3.peg
   Rhea 10167; KEGG R00658; MetaNetX MNXR97932

27. Pyruvate Kinase, EC 2.7.1.40
   ADP + H+ + Phosphoenolpyruvate → ATP + Pyruvate  (cytoplasm)
   Genes: 500635.8.1314_36.peg
   Rhea 18160; KEGG R00200; MetaNetX MNXR103371

28. fructose-1-phosphate kinase, EC 2.7.1.56
   ATP + D-Fructose 1-phosphate → ADP + D-Fructose 1,6-bisphosphate + H+  (cytoplasm)
   Genes: 500635.8.peg.562
   MetaNetX MNXR2301

29. glucose-1-phosphate adenylyltransferase, EC 2.7.7.27
   ATP + D-Glucose 1-phosphate + H+ → ADP alpha-D-glucoside(2-) + Diphosphate  (cytoplasm)
   Genes: 500635.8.peg.1523 and 500635.8.peg.1524
   MetaNetX MNXR33815

30. Phosphofructokinase, EC 2.7.1.11
   ATP + D-Tagatose 6-phosphate → ADP + H+ + D-Tagatose 1,6-biphosphate  (cytoplasm)
   Genes: 500635.8.peg.123 or 500635.8.peg.2056 or 500635.8.peg.562 or 500635.8.peg.808
   MetaNetX MNXR4173

31. D-Glyceraldehyde:NAD+ Oxidoreductase Ec:1.2.1.3
   D-Glyceraldehyde + H2O + NAD+ ⇌ D-glycerate + 2 H+ + NADH  (cytoplasm)
   Genes: 500635.8.peg.768
   MetaNetX MNXR2740

Genes: 500635.8.peg.341, 500635.8.peg.419, 500635.8.peg.921, 500635.8.peg.1698, 500635.8.peg.770, 500635.8.peg.795, 500635.8.peg.796, 500635.8.peg.768, 500635.8.578_3.peg, 500635.8.244_5.peg, 500635.8.644_9.peg, 500635.8.peg.562, 500635.8.peg.375, 500635.8.peg.2223, 500635.8.peg.1523, 500635.8.peg.1524, 500635.8.peg.815, 500635.8.2056_22.peg, 500635.8.808_22.peg, 500635.8.123_26.peg, 500635.8.peg.123, 500635.8.peg.2056, 500635.8.peg.808, 500635.8.375_27.peg, 500635.8.749_30.peg, 500635.8.751_34.peg, 500635.8.1314_36.peg, 500635.8.750_45.peg